Organism: Glycine max
Source: MapMan bin assignment (PLAZA 5.0)

Component RPC82 (4):
- LOC102668398 (DNA-directed RNA polymerase III subunit rpc3)
- LOC100803947 (DNA-directed RNA polymerase III subunit RPC3)
- LOC100784750 (DNA-directed RNA polymerase III subunit rpc3)
- LOC102663439 (DNA-directed RNA polymerase III subunit rpc3)

Component RPC34 (3):
- LOC100810279 (DNA-directed RNA polymerase III subunit RPC6)
- LOC100789276 (probable DNA-directed RNA polymerase III subunit RPC6)
- LOC100783276 (DNA-directed RNA polymerase III subunit RPC6)

Component RPC31 (2):
LOC100804236, LOC100785693

MapMan bin: RNA biosynthesis > RNA polymerase III-dependent transcription > TFIIIe transcription factor complex
Identifier: 15.4.5
Parent bin: RNA biosynthesis > RNA polymerase III-dependent transcription
Child terms with annotated genes: RNA biosynthesis > RNA polymerase III-dependent transcription > TFIIIe transcription factor complex > component RPC82 (4); RNA biosynthesis > RNA polymerase III-dependent transcription > TFIIIe transcription factor complex > component RPC34 (3); RNA biosynthesis > RNA polymerase III-dependent transcription > TFIIIe transcription factor complex > component RPC31 (2)
